Organism: Amaranthus hypochondriacus
Source: PlantRegMap
Method: promoter scan with the factor's binding motif, no further support

Genes with the motif in their promoter (256):
AHYPO_012735 AHYPO_007701 AHYPO_005016 AHYPO_020432 AHYPO_022729 AHYPO_000620 AHYPO_012513 AHYPO_015964 AHYPO_001221 AHYPO_009259 AHYPO_018087 AHYPO_019266 AHYPO_020236 AHYPO_015369 AHYPO_013930 AHYPO_000614 AHYPO_020672 AHYPO_019249 AHYPO_000731 AHYPO_012871 AHYPO_004894 AHYPO_004081 AHYPO_017305 AHYPO_014958 AHYPO_009732
AHYPO_002414 AHYPO_000607 AHYPO_003971 AHYPO_006349 AHYPO_000048 AHYPO_009204 AHYPO_007936 AHYPO_017457 AHYPO_010494 AHYPO_011767 AHYPO_017981 AHYPO_020502 AHYPO_012387 AHYPO_020612 AHYPO_008662 AHYPO_000652 AHYPO_006514 AHYPO_017525 AHYPO_022133 AHYPO_000565 AHYPO_010906 AHYPO_016191 AHYPO_009144 AHYPO_000331 AHYPO_004428
AHYPO_021387 AHYPO_014762 AHYPO_002147 AHYPO_015113 AHYPO_001951 AHYPO_001928 AHYPO_012514 AHYPO_018828 AHYPO_005328 AHYPO_022223 AHYPO_021866 AHYPO_011472 AHYPO_011830 AHYPO_021480 AHYPO_016203 AHYPO_018789 AHYPO_013075 AHYPO_009633 AHYPO_011463 AHYPO_002090 AHYPO_011886 AHYPO_009418 AHYPO_006737 AHYPO_022077 AHYPO_022030
AHYPO_001519 AHYPO_001732 AHYPO_020009 AHYPO_005148 AHYPO_002681 AHYPO_016602 AHYPO_005429 AHYPO_011324 AHYPO_017014 AHYPO_003668 AHYPO_014204 AHYPO_015301 AHYPO_017237 AHYPO_003796 AHYPO_018757 AHYPO_003969 AHYPO_003484 AHYPO_013717 AHYPO_006978 AHYPO_008326 AHYPO_000373 AHYPO_008125 AHYPO_002777 AHYPO_002716 AHYPO_001506
AHYPO_015343 AHYPO_011296 AHYPO_016379 AHYPO_009602 AHYPO_008523 AHYPO_005123 AHYPO_021099 AHYPO_019610 AHYPO_003361 AHYPO_017737 AHYPO_021084 AHYPO_022899 AHYPO_017740 AHYPO_004979 AHYPO_011908 AHYPO_008320 AHYPO_006980 AHYPO_020931 AHYPO_015893 AHYPO_006034 AHYPO_022876 AHYPO_017044 AHYPO_015417 AHYPO_001839 AHYPO_000801
AHYPO_017522 AHYPO_018987 AHYPO_015275 AHYPO_007881 AHYPO_020320 AHYPO_015607 AHYPO_009445 AHYPO_018123 AHYPO_007296 AHYPO_012707 AHYPO_018848 AHYPO_012752 AHYPO_020230 AHYPO_013786 AHYPO_018888 AHYPO_013639 AHYPO_022759 AHYPO_017240 AHYPO_012057 AHYPO_017015 AHYPO_012210 AHYPO_021808 AHYPO_015488 AHYPO_004380 AHYPO_011255
AHYPO_006348 AHYPO_018131 AHYPO_006898 AHYPO_022921 AHYPO_017752 AHYPO_002791 AHYPO_007632 AHYPO_017426 AHYPO_011585 AHYPO_014457 AHYPO_007392 AHYPO_017528 AHYPO_008182 AHYPO_002294 AHYPO_015635 AHYPO_004098 AHYPO_002834 AHYPO_021571 AHYPO_005389 AHYPO_020862 AHYPO_004344 AHYPO_001507 AHYPO_002914 AHYPO_020475 AHYPO_000637
AHYPO_022530 AHYPO_000155 AHYPO_011828 AHYPO_006060 AHYPO_001050 AHYPO_005471 AHYPO_011005 AHYPO_010987 AHYPO_008475 AHYPO_014561 AHYPO_013121 AHYPO_001023 AHYPO_010471 AHYPO_008103 AHYPO_019450 AHYPO_019002 AHYPO_022874 AHYPO_012776 AHYPO_015324 AHYPO_011875 AHYPO_015974 AHYPO_001378 AHYPO_004885 AHYPO_019593 AHYPO_017298
AHYPO_006952 AHYPO_000159 AHYPO_005401 AHYPO_010647 AHYPO_007495 AHYPO_016221 AHYPO_021941 AHYPO_015091 AHYPO_015278 AHYPO_006689 AHYPO_016877 AHYPO_000699 AHYPO_010231 AHYPO_003635 AHYPO_003195 AHYPO_005562 AHYPO_009442 AHYPO_009321 AHYPO_016132 AHYPO_012559 AHYPO_006201 AHYPO_002477 AHYPO_016744 AHYPO_000684 AHYPO_020953
AHYPO_004102 AHYPO_005265 AHYPO_002003 AHYPO_012553 AHYPO_013766 AHYPO_007974 AHYPO_022012 AHYPO_020040 AHYPO_002307 AHYPO_014572 AHYPO_002369 AHYPO_014022 AHYPO_010988 AHYPO_004352 AHYPO_014898 AHYPO_007432 AHYPO_007160 AHYPO_016997 AHYPO_012246 AHYPO_017808 AHYPO_002389 AHYPO_012564 AHYPO_002363 AHYPO_000973 AHYPO_009700
AHYPO_006200 AHYPO_018893 AHYPO_002692 AHYPO_000792 AHYPO_016809 AHYPO_022096

Regulon: AHYPO_000754 targets
